Mureine biosynthesis in Gemmatimonadaceae bacterium strain 138

Genome GCA_030623315.1 (Other_Bacteria); 10 of 11 orthologous groups present.

- MurA, UDP-N-acetylglucosamine enolpyruvyl transferase (COG0766; EC 2.5.1.7): Strain138_001380 (WKW12106.1, 429 aa)
- MurB, UDP-N-acetylmuramate dehydrogenase (COG0812; 1.3.1.98): Strain138_000037 (WKW10805.1, 308 aa)
- MurC, UDP-N-acetylmuramate-alanine ligase (COG0773; EC 6.3.2.8): Strain138_001277 (WKW12005.1, 458 aa)
- MurD, UDP-N-acetylmuramoylalanine-D-glutamate ligase (COG0771; EC 6.3.2.9): Strain138_001274 (WKW12002.1, 466 aa)
- MurE, UDP-N-acetylmuramyl tripeptide synthase (COG0769; EC 6.3.2.13): Strain138_001271 (WKW11999.1, 492 aa)
- MurF, UDP-N-acetylmuramyl pentapeptide synthase (COG0770; EC 6.3.2.10): Strain138_001272 (WKW12000.1, 447 aa)
- Rfe, UDP-N-acetylmuramyl pentapeptide phosphotransferase/UDP-N-acetylglucosamine-1-phosphate transferase (COG0472; EC 2.7.8.13): Strain138_001273 (WKW12001.1, 377 aa), Strain138_001778 (WKW12485.1, 514 aa)
- MurG, UDP-N-acetylglucosamine:LPS N-acetylglucosamine transferase (COG0707; EC 2.4.1.227): Strain138_001276 (WKW12004.1, 361 aa)
- DdlA, D-alanine-D-alanine ligase (COG1181; EC 6.3.2.4): Strain138_000094 (WKW10862.1, 383 aa), Strain138_000095 (WKW10863.1, 482 aa), Strain138_002936 (WKW13612.1, 337 aa), Strain138_002949 (WKW13624.1, 308 aa)
- Alr, Alanine racemase (COG0787; EC 5.1.1.1): Strain138_001298 (WKW12026.1, 355 aa)
Not found in this genome: MurI (COG0796)
